Organism: Tricholaema leucomelas. Proteins placed by automatic annotation (unreviewed entries).

Sub-pathway: lanosterol from farnesyl diphosphate
Step 1 of 3: squalene synthase (EC 2.5.1.21). Genes: Fdft1 (TRILEU_R05707, A0A852IUT4)
  2 (2E,6E)-farnesyl diphosphate + NADPH + H(+) = squalene + 2 diphosphate + NADP(+) [RHEA:32295]
  2 (2E,6E)-farnesyl diphosphate + NADH + H(+) = squalene + 2 diphosphate + NAD(+) [RHEA:32299]
  presqualene diphosphate + NADH + H(+) = squalene + diphosphate + NAD(+) [RHEA:22228]
  presqualene diphosphate + NADPH + H(+) = squalene + diphosphate + NADP(+) [RHEA:22232]
  2 (2E,6E)-farnesyl diphosphate = presqualene diphosphate + diphosphate [RHEA:22672]
Step 2 of 3: squalene monooxygenase (EC 1.14.14.17). Genes: Sqle (TRILEU_R13665, A0A852ISS9)
  squalene + reduced [NADPH--hemoprotein reductase] + O2 = (S)-2,3-epoxysqualene + oxidized [NADPH--hemoprotein reductase] + H2O + H(+) [RHEA:25282]

Pathway: lanosterol biosynthesis (terpene metabolism) in Tricholaema leucomelas.
